Glycine biosynthesis in Clostridium butyricum E4 str. BoNT E BL5262

Class: Amino-acid biosynthesis. Proteins placed by automatic annotation (unreviewed entries).

Sub-pathway: glycine from L-serine
Step 1 of 1: glycine hydroxymethyltransferase (EC 2.1.2.1). Genes: glyA (CLP_1427, C4IKZ4)
  (6R)-5,10-methylene-5,6,7,8-tetrahydrofolate + glycine + H2O = (6S)-5,6,7,8-tetrahydrofolate + L-serine [RHEA:15481]
